# Pantothenate and CoA biosynthesis - Companilactobacillus futsaii
KEGG pathway lft00770
Organism: Companilactobacillus futsaii (Prokaryotes > Bacteria > Bacilli > Companilactobacillus)
Projected from a reference pathway through KEGG orthologs, so not all of it need apply to this organism.
Class: Metabolism > Metabolism of cofactors and vitamins

Coenzyme A biosynthesis, pantothenate => CoA (module M00120, complete in this genome):
1) Pantothenate => D-4'-Phosphopantothenate. ATP + Pantothenate <=> ADP + D-4'-Phosphopantothenate (R03018, EC 2.7.1.33). Catalysed by type I pantothenate kinase: FG051_00745.
2) D-4'-Phosphopantothenate => (R)-4'-Phosphopantothenoyl-L-cysteine. CTP + D-4'-Phosphopantothenate + L-Cysteine <=> CMP + Diphosphate + (R)-4'-Phosphopantothenoyl-L-cysteine (R04231, EC 6.3.2.5). Catalysed by phosphopantothenoylcysteine decarboxylase / phosphopantothenate---cysteine ligase: coaBC (FG051_08570).
3) (R)-4'-Phosphopantothenoyl-L-cysteine => Pantetheine 4'-phosphate. (R)-4'-Phosphopantothenoyl-L-cysteine <=> Pantetheine 4'-phosphate + CO2 (R03269, EC 4.1.1.36). Catalysed by phosphopantothenoylcysteine decarboxylase / phosphopantothenate---cysteine ligase: coaBC.
4) Pantetheine 4'-phosphate <=> Dephospho-CoA. ATP + Pantetheine 4'-phosphate <=> Diphosphate + Dephospho-CoA (R03035, EC 2.7.7.3). Catalysed by pantetheine-phosphate adenylyltransferase: coaD (FG051_07365).
5) Dephospho-CoA => CoA. ATP + Dephospho-CoA <=> ADP + CoA (R00130, EC 2.7.1.24). Catalysed by dephospho-CoA kinase: FG051_04590.

Further reactions:
  2-Dehydropantoate <=> (R)-Pantoate. (R)-Pantoate + NADP+ <=> 2-Dehydropantoate + NADPH + H+ (R02472, EC 1.1.1.169). Catalysed by 2-dehydropantoate 2-reductase: FG051_11580.
  L-Valine <=> 3-Methyl-2-oxobutanoic acid. L-Valine + 2-Oxoglutarate <=> 3-Methyl-2-oxobutanoic acid + L-Glutamate (R01214, EC 2.6.1.42). Catalysed by branched-chain amino acid aminotransferase: FG051_02985.
  CoA + Apo-[acyl-carrier protein] => Acyl-carrier protein + Adenosine 3',5'-bisphosphate. CoA + Apo-[acyl-carrier protein] <=> Adenosine 3',5'-bisphosphate + Acyl-carrier protein (R01625, EC 2.7.8.7). Catalysed by holo-[acyl-carrier protein] synthase: FG051_10325.
  Pyruvate => (S)-2-Acetolactate. (S)-2-Acetolactate + CO2 <=> 2 Pyruvate (R00226, EC 2.2.1.6). Catalysed by acetolactate synthase I/II/III large subunit: alsS (FG051_02055).
  Pantetheine => Pantetheine 4'-phosphate. ATP + Pantetheine <=> ADP + Pantetheine 4'-phosphate (R02971, EC 2.7.1.33). Catalysed by type I pantothenate kinase: FG051_00745.
  N-((R)-Pantothenoyl)-L-cysteine => (R)-4'-Phosphopantothenoyl-L-cysteine. ATP + N-((R)-Pantothenoyl)-L-cysteine <=> ADP + (R)-4'-Phosphopantothenoyl-L-cysteine (R04391, EC 2.7.1.33). Catalysed by type I pantothenate kinase: FG051_00745.

Modules complete in this genome:
  Coenzyme A biosynthesis, pantothenate => CoA (M00120)
